RNA processing > organelle machinery > pre-mRNA splicing > mitochondrial RNA splicing > splicing factor (MTL1)
Saccharum spontaneum, MapMan bin assignment (PLAZA 5.0)

Identifier: 16.11.4.2.5
Parent bin: RNA processing > organelle machinery > pre-mRNA splicing > mitochondrial RNA splicing

Genes assigned to this bin (4):
Sspon.02G0026770-2B Sspon.02G0026770-1A Sspon.02G0026770-3C Sspon.02G0026770-4D
